# GSMUA_Achr8G12100_001 targets

Organism: Musa acuminata
Source: PlantRegMap
Method: promoter scan with the factor's binding motif, no further support

Genes with the motif in their promoter (326):
GSMUA_Achr10G01520_001, GSMUA_Achr10G01800_001, GSMUA_Achr10G07070_001, GSMUA_Achr10G09930_001, GSMUA_Achr10G10140_001, GSMUA_Achr10G10330_001, GSMUA_Achr10G12900_001, GSMUA_Achr10G13530_001, GSMUA_Achr10G16310_001, GSMUA_Achr10G17830_001, GSMUA_Achr10G19000_001, GSMUA_Achr10G19760_001, GSMUA_Achr10G19950_001, GSMUA_Achr10G20030_001, GSMUA_Achr10G20370_001, GSMUA_Achr10G20540_001, GSMUA_Achr10G20680_001, GSMUA_Achr10G23140_001, GSMUA_Achr10G23280_001, GSMUA_Achr10G23600_001, GSMUA_Achr10G23730_001, GSMUA_Achr10G25100_001, GSMUA_Achr10G25290_001, GSMUA_Achr10G26030_001, GSMUA_Achr10G27140_001,
GSMUA_Achr10G27833_001, GSMUA_Achr10G28180_001, GSMUA_Achr10G29132_001, GSMUA_Achr10G29230_001, GSMUA_Achr10G29510_001, GSMUA_Achr11G01040_001, GSMUA_Achr11G03190_001, GSMUA_Achr11G03500_001, GSMUA_Achr11G03990_001, GSMUA_Achr11G07500_001, GSMUA_Achr11G08960_001, GSMUA_Achr11G09680_001, GSMUA_Achr11G10100_001, GSMUA_Achr11G10700_001, GSMUA_Achr11G13880_001, GSMUA_Achr11G16780_001, GSMUA_Achr11G17930_001, GSMUA_Achr11G19660_001, GSMUA_Achr11G19670_001, GSMUA_Achr11G20800_001, GSMUA_Achr11G22050_001, GSMUA_Achr11G23660_001, GSMUA_Achr11G23940_001, GSMUA_Achr11G24460_001, GSMUA_Achr11G25550_001,
GSMUA_Achr11G26550_001, GSMUA_Achr1G00740_001, GSMUA_Achr1G01110_001, GSMUA_Achr1G03650_001, GSMUA_Achr1G03740_001, GSMUA_Achr1G05460_001, GSMUA_Achr1G05470_001, GSMUA_Achr1G08230_001, GSMUA_Achr1G09402_001, GSMUA_Achr1G09700_001, GSMUA_Achr1G11360_001, GSMUA_Achr1G13850_001, GSMUA_Achr1G14210_001, GSMUA_Achr1G17090_001, GSMUA_Achr1G17680_001, GSMUA_Achr1G18270_001, GSMUA_Achr1G19220_001, GSMUA_Achr1G20200_001, GSMUA_Achr1G21640_001, GSMUA_Achr1G22340_001, GSMUA_Achr1G22420_001, GSMUA_Achr1G22630_001, GSMUA_Achr1G23030_001, GSMUA_Achr1G24190_001, GSMUA_Achr1G25470_001,
GSMUA_Achr1G26063_001, GSMUA_Achr1G27000_001, GSMUA_Achr1G27110_001, GSMUA_Achr1G27120_001, GSMUA_Achr2G01480_001, GSMUA_Achr2G02160_001, GSMUA_Achr2G03500_001, GSMUA_Achr2G04630_001, GSMUA_Achr2G04750_001, GSMUA_Achr2G06320_001, GSMUA_Achr2G06740_001, GSMUA_Achr2G07970_001, GSMUA_Achr2G08480_001, GSMUA_Achr2G08490_001, GSMUA_Achr2G08770_001, GSMUA_Achr2G08840_001, GSMUA_Achr2G12080_001, GSMUA_Achr2G14500_001, GSMUA_Achr2G20210_001, GSMUA_Achr3G00140_001, GSMUA_Achr3G00700_001, GSMUA_Achr3G02880_001, GSMUA_Achr3G04690_001, GSMUA_Achr3G06220_001, GSMUA_Achr3G07410_001,
GSMUA_Achr3G09960_001, GSMUA_Achr3G11030_001, GSMUA_Achr3G11480_001, GSMUA_Achr3G12630_001, GSMUA_Achr3G15070_001, GSMUA_Achr3G16700_001, GSMUA_Achr3G16790_001, GSMUA_Achr3G23860_001, GSMUA_Achr3G24030_001, GSMUA_Achr3G24610_001, GSMUA_Achr3G25900_001, GSMUA_Achr3G26080_001, GSMUA_Achr3G26390_001, GSMUA_Achr3G26410_001, GSMUA_Achr3G28280_001, GSMUA_Achr3G29490_001, GSMUA_Achr3G31220_001, GSMUA_Achr3G31250_001, GSMUA_Achr3G31270_001, GSMUA_Achr3G32050_001, GSMUA_Achr4G01130_001, GSMUA_Achr4G03010_001, GSMUA_Achr4G03700_001, GSMUA_Achr4G06250_001, GSMUA_Achr4G06300_001,
GSMUA_Achr4G06410_001, GSMUA_Achr4G06540_001, GSMUA_Achr4G08950_001, GSMUA_Achr4G09380_001, GSMUA_Achr4G10120_001, GSMUA_Achr4G10160_001, GSMUA_Achr4G10170_001, GSMUA_Achr4G11420_001, GSMUA_Achr4G12460_001, GSMUA_Achr4G13220_001, GSMUA_Achr4G13260_001, GSMUA_Achr4G13490_001, GSMUA_Achr4G13790_001, GSMUA_Achr4G13910_001, GSMUA_Achr4G14940_001, GSMUA_Achr4G15490_001, GSMUA_Achr4G16570_001, GSMUA_Achr4G19940_001, GSMUA_Achr4G20060_001, GSMUA_Achr4G22930_001, GSMUA_Achr4G24440_001, GSMUA_Achr4G24960_001, GSMUA_Achr4G26670_001, GSMUA_Achr4G27440_001, GSMUA_Achr4G28360_001,
GSMUA_Achr4G31660_001, GSMUA_Achr4G33290_001, GSMUA_Achr5G00280_001, GSMUA_Achr5G01200_001, GSMUA_Achr5G01900_001, GSMUA_Achr5G02450_001, GSMUA_Achr5G02750_001, GSMUA_Achr5G03820_001, GSMUA_Achr5G07450_001, GSMUA_Achr5G07600_001, GSMUA_Achr5G08170_001, GSMUA_Achr5G08830_001, GSMUA_Achr5G09740_001, GSMUA_Achr5G09960_001, GSMUA_Achr5G11070_001, GSMUA_Achr5G11080_001, GSMUA_Achr5G11540_001, GSMUA_Achr5G12550_001, GSMUA_Achr5G12660_001, GSMUA_Achr5G13760_001, GSMUA_Achr5G14252_001, GSMUA_Achr5G14610_001, GSMUA_Achr5G16430_001, GSMUA_Achr5G19180_001, GSMUA_Achr5G20900_001,
GSMUA_Achr5G22150_001, GSMUA_Achr5G23950_001, GSMUA_Achr5G24080_001, GSMUA_Achr5G25240_001, GSMUA_Achr5G27992_001, GSMUA_Achr5G27993_001, GSMUA_Achr5G28190_001, GSMUA_Achr5G29660_001, GSMUA_Achr6G04600_001, GSMUA_Achr6G04900_001, GSMUA_Achr6G05510_001, GSMUA_Achr6G05700_001, GSMUA_Achr6G07250_001, GSMUA_Achr6G07470_001, GSMUA_Achr6G09540_001, GSMUA_Achr6G09860_001, GSMUA_Achr6G11340_001, GSMUA_Achr6G11600_001, GSMUA_Achr6G11850_001, GSMUA_Achr6G11860_001, GSMUA_Achr6G15370_001, GSMUA_Achr6G15640_001, GSMUA_Achr6G16680_001, GSMUA_Achr6G16690_001, GSMUA_Achr6G17930_001,
GSMUA_Achr6G20260_001, GSMUA_Achr6G21060_001, GSMUA_Achr6G23010_001, GSMUA_Achr6G24170_001, GSMUA_Achr6G24530_001, GSMUA_Achr6G24720_001, GSMUA_Achr6G26140_001, GSMUA_Achr6G26920_001, GSMUA_Achr6G28240_001, GSMUA_Achr6G28650_001, GSMUA_Achr6G28840_001, GSMUA_Achr6G29570_001, GSMUA_Achr6G30690_001, GSMUA_Achr6G34230_001, GSMUA_Achr6G35020_001, GSMUA_Achr6G35680_001, GSMUA_Achr6G36850_001, GSMUA_Achr6G36950_001, GSMUA_Achr7G00920_001, GSMUA_Achr7G01060_001, GSMUA_Achr7G01350_001, GSMUA_Achr7G01430_001, GSMUA_Achr7G05450_001, GSMUA_Achr7G05460_001, GSMUA_Achr7G06340_001,
GSMUA_Achr7G08840_001, GSMUA_Achr7G10550_001, GSMUA_Achr7G11103_001, GSMUA_Achr7G12370_001, GSMUA_Achr7G13720_001, GSMUA_Achr7G14500_001, GSMUA_Achr7G15260_001, GSMUA_Achr7G15270_001, GSMUA_Achr7G16412_001, GSMUA_Achr7G16520_001, GSMUA_Achr7G17680_001, GSMUA_Achr7G17810_001, GSMUA_Achr7G19910_001, GSMUA_Achr7G21620_001, GSMUA_Achr7G22070_001, GSMUA_Achr7G23950_001, GSMUA_Achr7G24220_001, GSMUA_Achr7G24230_001, GSMUA_Achr7G25990_001, GSMUA_Achr8G00460_001, GSMUA_Achr8G01300_001, GSMUA_Achr8G02960_001, GSMUA_Achr8G03150_001, GSMUA_Achr8G03220_001, GSMUA_Achr8G04100_001,
GSMUA_Achr8G04110_001, GSMUA_Achr8G04400_001, GSMUA_Achr8G04520_001, GSMUA_Achr8G04530_001, GSMUA_Achr8G04810_001, GSMUA_Achr8G06110_001, GSMUA_Achr8G06330_001, GSMUA_Achr8G08190_001, GSMUA_Achr8G09450_001, GSMUA_Achr8G09580_001, GSMUA_Achr8G18230_001, GSMUA_Achr8G24860_001, GSMUA_Achr8G25640_001, GSMUA_Achr8G25960_001, GSMUA_Achr8G26160_001, GSMUA_Achr8G27660_001, GSMUA_Achr8G28180_001, GSMUA_Achr8G28310_001, GSMUA_Achr8G32950_001, GSMUA_Achr8G33130_001, GSMUA_Achr8G33592_001, GSMUA_Achr8G33740_001, GSMUA_Achr8G34440_001, GSMUA_Achr9G02100_001, GSMUA_Achr9G04510_001,
GSMUA_Achr9G04650_001, GSMUA_Achr9G04930_001, GSMUA_Achr9G06180_001, GSMUA_Achr9G06500_001, GSMUA_Achr9G08040_001, GSMUA_Achr9G09120_001, GSMUA_Achr9G11930_001, GSMUA_Achr9G13800_001, GSMUA_Achr9G15650_001, GSMUA_Achr9G15950_001, GSMUA_Achr9G18410_001, GSMUA_Achr9G20610_001, GSMUA_Achr9G21220_001, GSMUA_Achr9G21230_001, GSMUA_Achr9G21440_001, GSMUA_Achr9G21630_001, GSMUA_Achr9G22890_001, GSMUA_Achr9G23110_001, GSMUA_Achr9G24910_001, GSMUA_Achr9G26640_001, GSMUA_Achr9G27390_001, GSMUA_Achr9G28790_001, GSMUA_Achr9G29190_001, GSMUA_Achr9G29350_001, GSMUA_Achr9G30870_001,
GSMUA_Achr9G30880_001, GSMUA_AchrUn_randomG00760_001, GSMUA_AchrUn_randomG00950_001, GSMUA_AchrUn_randomG03740_001, GSMUA_AchrUn_randomG07590_001, GSMUA_AchrUn_randomG08120_001, GSMUA_AchrUn_randomG08500_001, GSMUA_AchrUn_randomG08520_001, GSMUA_AchrUn_randomG09340_001, GSMUA_AchrUn_randomG09430_001, GSMUA_AchrUn_randomG10340_001, GSMUA_AchrUn_randomG11430_001, GSMUA_AchrUn_randomG13150_001, GSMUA_AchrUn_randomG14280_001, GSMUA_AchrUn_randomG14530_001, GSMUA_AchrUn_randomG17160_001, GSMUA_AchrUn_randomG17350_001, GSMUA_AchrUn_randomG17610_001, GSMUA_AchrUn_randomG17870_001, GSMUA_AchrUn_randomG18030_001, GSMUA_AchrUn_randomG21210_001, GSMUA_AchrUn_randomG21570_001, GSMUA_AchrUn_randomG22140_001, GSMUA_AchrUn_randomG23420_001, GSMUA_AchrUn_randomG28830_001,
GSMUA_AchrUn_randomG29160_001
